Organism: Kibdelosporangium aridum. Proteins placed by automatic annotation (unreviewed entries).

Sub-pathway: IMP from 5-formamido-1-(5-phospho-D-ribosyl)imidazole-4-carboxamide
Step 1 of 1: IMP cyclohydrolase (EC 3.5.4.10); phosphoribosylaminoimidazolecarboxamide formyltransferase (EC 2.1.2.3). Genes: purH (SAMN05661093_02460, A0A1W2CT33)
  IMP + H2O = 5-formamido-1-(5-phospho-D-ribosyl)imidazole-4-carboxamide [RHEA:18445]
  (6R)-10-formyltetrahydrofolate + 5-amino-1-(5-phospho-beta-D-ribosyl)imidazole-4-carboxamide = 5-formamido-1-(5-phospho-D-ribosyl)imidazole-4-carboxamide + (6S)-5,6,7,8-tetrahydrofolate [RHEA:22192]

Sub-pathway: N(1)-(5-phospho-D-ribosyl)glycinamide from 5-phospho-alpha-D-ribose 1-diphosphate
Step 1 of 2: amidophosphoribosyltransferase (EC 2.4.2.14). Genes: purF (SAMN05661093_02992, A0A1Y5XK80)
  5-phospho-beta-D-ribosylamine + L-glutamate + diphosphate = 5-phospho-alpha-D-ribose 1-diphosphate + L-glutamine + H2O [RHEA:14905]
Step 2 of 2: phosphoribosylamine--glycine ligase (EC 6.3.4.13). Genes: purD (SAMN05661093_03040, A0A1W2D9D8)
  5-phospho-beta-D-ribosylamine + glycine + ATP = N(1)-(5-phospho-beta-D-ribosyl)glycinamide + ADP + phosphate + H(+) [RHEA:17453]

Sub-pathway: N(2)-formyl-N(1)-(5-phospho-D-ribosyl)glycinamide from N(1)-(5-phospho-D-ribosyl)glycinamide (10-formyl THF route)
Step 1 of 1: phosphoribosylglycinamide formyltransferase 1 (EC 2.1.2.2). Genes: purN (SAMN05661093_02461, A0A1Y5XH50)
  N(1)-(5-phospho-beta-D-ribosyl)glycinamide + (6R)-10-formyltetrahydrofolate = N(2)-formyl-N(1)-(5-phospho-beta-D-ribosyl)glycinamide + (6S)-5,6,7,8-tetrahydrofolate + H(+) [RHEA:15053]

Sub-pathway: 5-amino-1-(5-phospho-D-ribosyl)imidazole from N(2)-formyl-N(1)-(5-phospho-D-ribosyl)glycinamide
Step 1 of 2: phosphoribosylformylglycinamidine synthase (EC 6.3.5.3). Genes: purL (SAMN05661093_03008, A0A1W2D8P5), purS (SAMN05661093_03006, A0A1Y5XGW6)
  N(2)-formyl-N(1)-(5-phospho-beta-D-ribosyl)glycinamide + L-glutamine + ATP + H2O = 2-formamido-N(1)-(5-O-phospho-beta-D-ribosyl)acetamidine + L-glutamate + ADP + phosphate + H(+) [RHEA:17129]
Step 1 of 2: phosphoribosylformylglycinamidine synthase (EC 6.3.5.3); glutaminase (EC 3.5.1.2). Genes: purQ (SAMN05661093_03007, A0A1W2D8B1)
  N(2)-formyl-N(1)-(5-phospho-beta-D-ribosyl)glycinamide + L-glutamine + ATP + H2O = 2-formamido-N(1)-(5-O-phospho-beta-D-ribosyl)acetamidine + L-glutamate + ADP + phosphate + H(+) [RHEA:17129]
  L-glutamine + H2O = L-glutamate + NH4(+) [RHEA:15889]
Step 2 of 2: phosphoribosylformylglycinamidine cyclo-ligase (EC 6.3.3.1). Genes: purM (SAMN05661093_02991, A0A1W2D8K8), SAMN05661093_06099 (A0A1W2FBL9)
  2-formamido-N(1)-(5-O-phospho-beta-D-ribosyl)acetamidine + ATP = 5-amino-1-(5-phospho-beta-D-ribosyl)imidazole + ADP + phosphate + H(+) [RHEA:23032]

Sub-pathway: 5-amino-1-(5-phospho-D-ribosyl)imidazole-4-carboxylate from 5-amino-1-(5-phospho-D-ribosyl)imidazole (N5-CAIR route)
Step 1 of 2: 5-(carboxyamino)imidazole ribonucleotide synthase (EC 6.3.4.18). Genes: purK (SAMN05661093_02288, A0A1W2CKX7)
  5-amino-1-(5-phospho-beta-D-ribosyl)imidazole + hydrogencarbonate + ATP = 5-carboxyamino-1-(5-phospho-D-ribosyl)imidazole + ADP + phosphate + 2 H(+) [RHEA:19317]
Step 2 of 2: 5-(carboxyamino)imidazole ribonucleotide mutase (EC 5.4.99.18). Genes: purE (SAMN05661093_02287, A0A1W2CLI1)
  5-carboxyamino-1-(5-phospho-D-ribosyl)imidazole + H(+) = 5-amino-1-(5-phospho-D-ribosyl)imidazole-4-carboxylate [RHEA:13193]

Sub-pathway: 5-amino-1-(5-phospho-D-ribosyl)imidazole-4-carboxamide from 5-amino-1-(5-phospho-D-ribosyl)imidazole-4-carboxylate
Step 1 of 2: phosphoribosylaminoimidazolesuccinocarboxamide synthase (EC 6.3.2.6). Genes: purC (SAMN05661093_03015, A0A1W2D8V8)
  5-amino-1-(5-phospho-D-ribosyl)imidazole-4-carboxylate + L-aspartate + ATP = (2S)-2-[5-amino-1-(5-phospho-beta-D-ribosyl)imidazole-4-carboxamido]succinate + ADP + phosphate + 2 H(+) [RHEA:22628]
Step 2 of 2: adenylosuccinate lyase (EC 4.3.2.2). Genes: SAMN05661093_09309 (A0A1Y5Y7C4)
  N(6)-(1,2-dicarboxyethyl)-AMP = fumarate + AMP [RHEA:16853]
  (2S)-2-[5-amino-1-(5-phospho-beta-D-ribosyl)imidazole-4-carboxamido]succinate = 5-amino-1-(5-phospho-beta-D-ribosyl)imidazole-4-carboxamide + fumarate [RHEA:23920]
Step 2 of 2: adenylosuccinate lyase (EC 4.3.2.2). Genes: SAMN05661093_03023 (A0A1W2D920)
  (2S)-2-[5-amino-1-(5-phospho-beta-D-ribosyl)imidazole-4-carboxamido]succinate = 5-amino-1-(5-phospho-beta-D-ribosyl)imidazole-4-carboxamide + fumarate [RHEA:23920]
  N(6)-(1,2-dicarboxyethyl)-AMP = fumarate + AMP [RHEA:16853]

Sub-pathway: formate from 10-formyl-5,6,7,8-tetrahydrofolate
Step 1 of 1: formyltetrahydrofolate deformylase (EC 3.5.1.10). Genes: purU (SAMN05661093_02794, A0A1W2D4B2), purU (SAMN05661093_03326, A0A1W2DH19)
  (6R)-10-formyltetrahydrofolate + H2O = (6S)-5,6,7,8-tetrahydrofolate + formate + H(+) [RHEA:19833]

Pathway: IMP biosynthesis via de novo pathway (purine metabolism) in Kibdelosporangium aridum.
